Tyrosine metabolism in Nocardia otitidiscaviarum NBRC 14405
Subsystem of EMBL GEMs Nocardia otitidiscaviarum NBRC 14405, a genome-scale metabolic model of Nocardia otitidiscaviarum NBRC 14405. It holds 7 reactions and 6 genes.
The model file names no subsystems; reactions are grouped by the subsystem or pathway that their identifiers have in BiGG, VMH, KEGG or MetaCyc, so a group may be only a fragment of its pathway.

reaction | equation | compartment | EC | gene rule | PMID
34HPPOR: 4 Hydroxyphenylpyruvateoxygen oxidoreductase | 3-(4-Hydroxyphenyl)pyruvate + O2 → CO2 + Homogentisate | cytosol | 1.13.11.27 | WP_039817454.1 | -
HGNTOR: Homogentisateoxygen 1 2 oxidoreductase  decyclizing | O2 + Homogentisate → H+ + 4 Maleylacetoacetate | cytosol | 1.13.11.5 | WP_039817837.1 | -
MACACI: Maleylacetoacetate isomerase | 4 Maleylacetoacetate → 4 Fumarylacetoacetate | cytosol | 5.2.1.2 | - | -
FUMAC: Fumarylacetoacetase | H2O + 4 Fumarylacetoacetate → Acetoacetate + Fumarate + H+ | cytosol | 3.7.1.2 | WP_039817838.1 | -
5CM2HMUDI: 5 carboxymethyl 2 hydroxymuconate delta isomerase | 5-Carboxymethyl-2-hydroxymuconate → 5-Carboxy-2-oxohept-3-enedioate | cytosol | 5.3.3.10 | - | -
HHDDI: 2-hydroxyhepta-2,4-diene-1,7-dioate isomerase | 2-Hydroxyhepta-2-4-dienedioate ⇌ 2-Oxohept-3-ene-1,7-dioate | cytosol | - | FOH10_RS21760 | -
OHEDH: 2-oxo-hept-3-ene-1,7-dioate hydratase | H2O + 2-Oxohept-3-ene-1,7-dioate → 2,4-Dihydroxyhept-2-enedioate | cytosol | 4.2.1.- | WP_039809030.1 or WP_081592865.1 | -